L-lysine biosynthesis via AAA pathway in Lachnellula willkommii

Class: Amino-acid biosynthesis. Proteins placed by automatic annotation (unreviewed entries).

Sub-pathway: L-alpha-aminoadipate from 2-oxoglutarate
Step 3 of 5: homoaconitate hydratase (EC 4.2.1.36). Genes: lys-4 (LAWI1_G008930, A0A559LYP1)
  (2R,3S)-homoisocitrate = cis-homoaconitate + H2O [RHEA:15485]

Sub-pathway: L-lysine from L-alpha-aminoadipate (fungal route)
Step 1 of 3: L-2-aminoadipate reductase (EC 1.2.1.95); L-aminoadipate-semialdehyde dehydrogenase (EC 1.2.1.31). Genes: lys2 (LAWI1_G005277, A0A559MH92)
  (S)-2-amino-6-oxohexanoate + AMP + diphosphate + NADP(+) = L-2-aminoadipate + NADPH + ATP + H(+) [RHEA:46936]
  (S)-2-amino-6-oxohexanoate + NADP(+) + H2O = L-2-aminoadipate + NADPH + 2 H(+) [RHEA:12304]
  (S)-2-amino-6-oxohexanoate + NAD(+) + H2O = L-2-aminoadipate + NADH + 2 H(+) [RHEA:12308]
Step 3 of 3: saccharopine dehydrogenase (NAD(+), L-lysine-forming) (EC 1.5.1.7). Genes: LAWI1_G000665 (A0A559MGM6)
  L-saccharopine + NAD(+) + H2O = L-lysine + 2-oxoglutarate + NADH + H(+) [RHEA:12440]
